Pathway: Tyrosine metabolism - Primulina tabacum
KEGG pathway ptab00350
Organism: Primulina tabacum (Eukaryotes > Plants > Eudicots > African violet family)
Genes are placed on KEGG's reference pathway by orthology. The organism may not use every step.
Only part of this genome's gene assignments is listed here.
Class: Metabolism > Amino acid metabolism

[Tyrosine degradation, tyrosine => homogentisate (module M00044, partly present)]
1. L-Tyrosine <=> 3-(4-Hydroxyphenyl)pyruvate. L-Tyrosine + 2-Oxoglutarate <=> 3-(4-Hydroxyphenyl)pyruvate + L-Glutamate (R00734, EC 2.6.1.1, 2.6.1.9). Catalysed by aspartate aminotransferase, chloroplastic: 142545117; histidinol-phosphate aminotransferase: 142518353; aspartate aminotransferase, cytoplasmic: 142518234, 142526833, 142526881; aspartate aminotransferase, mitochondrial: 142536085; bifunctional aspartate aminotransferase and glutamate/aspartate-prephenate aminotransferase: 142522519.
2. 3-(4-Hydroxyphenyl)pyruvate => Homogentisate. 3-(4-Hydroxyphenyl)pyruvate + Oxygen <=> Homogentisate + CO2 (R02521, EC 1.13.11.27). Catalysed by 4-hydroxyphenylpyruvate dioxygenase: 142554967.
3. Homogentisate => 4-Maleylacetoacetate. Homogentisate + Oxygen <=> 4-Maleylacetoacetate (R02519, EC 1.13.11.5). Catalysed by homogentisate 1,2-dioxygenase: 142540726.
4. 4-Maleylacetoacetate <=> 4-Fumarylacetoacetate (R03181, EC 5.2.1.2). Catalysed by maleylacetoacetate isomerase: 142520166.
5. 4-Fumarylacetoacetate => Acetoacetate + Fumarate. Acetoacetate + Fumarate <=> 4-Fumarylacetoacetate + H2O (R01364, EC 3.7.1.2). Catalysed by fumarylacetoacetase: 142518992, 142527529.

[Further reactions]
  3,4-Dihydroxy-L-phenylalanine => Dopamine. 3,4-Dihydroxy-L-phenylalanine <=> Dopamine + CO2 (R02080, EC 4.1.1.28). Catalysed by aromatic-L-amino-acid/L-tryptophan decarboxylase: 142542545, 142545171, 142555960.
  L-Tyrosine => 3,4-Dihydroxy-L-phenylalanine. Oxygen + 2 L-Tyrosine <=> 2 3,4-Dihydroxy-L-phenylalanine (R00031, EC 1.10.3.1). Catalysed by polyphenol oxidase: 142527553, 142533347.
  3,4-Dihydroxy-L-phenylalanine => Dopaquinone. Oxygen + 2 3,4-Dihydroxy-L-phenylalanine <=> 2 Dopaquinone + 2 H2O (R00045, EC 1.10.3.1). Catalysed by polyphenol oxidase: 142527553, 142533347.
  L-Tyrosine => Tyramine. L-Tyrosine <=> Tyramine + CO2 (R00736, EC 4.1.1.28). Catalysed by aromatic-L-amino-acid/L-tryptophan decarboxylase: 142542545, 142545171, 142555960.
  Tyramine => 4-Hydroxyphenylacetaldehyde. Tyramine + H2O + Oxygen <=> 4-Hydroxyphenylacetaldehyde + Ammonia + Hydrogen peroxide (R02382, EC 1.4.3.21). Catalysed by primary-amine oxidase: 142526283, 142526818.
  L-Tyrosine => Dopaquinone. 3,4-Dihydroxy-L-phenylalanine + L-Tyrosine + Oxygen <=> Dopaquinone + 3,4-Dihydroxy-L-phenylalanine + H2O (R02078, EC 1.10.3.1). Catalysed by polyphenol oxidase: 142527553, 142533347.
  3-(4-Hydroxyphenyl)pyruvate <=> 2-Hydroxy-3-(4-hydroxyphenyl)propenoate (R03342, EC 5.3.2.1). Catalysed by phenylpyruvate tautomerase: 142525942, 142528754, 142528953, 142544635, 142545993.
  Dopamine => 3,4-Dihydroxyphenylacetaldehyde. Dopamine + H2O + Oxygen <=> 3,4-Dihydroxyphenylacetaldehyde + Ammonia + Hydrogen peroxide (R04300, EC 1.4.3.21). Catalysed by primary-amine oxidase: 142526283, 142526818.
